2-deoxy-D-ribose 1-phosphate degradation in Actinobacillus lignieresii

Class: Carbohydrate degradation. Proteins placed by automatic annotation (unreviewed entries).

Sub-pathway: D-glyceraldehyde 3-phosphate and acetaldehyde from 2-deoxy-alpha-D-ribose 1-phosphate
Step 2 of 2: deoxyribose-phosphate aldolase (EC 4.1.2.4). Genes: deoC (NCTC4191_00292, A0A380TSN3)
  2-deoxy-D-ribose 5-phosphate = D-glyceraldehyde 3-phosphate + acetaldehyde [RHEA:12821]
